Organism: Homo sapiens
Evidence: text mining, prediction, high-throughput screens or automatic expansion of pathway diagrams; not curated as such by hand

Text-mined or predicted regulation:
1. Transcription factors without a cited paper, each regulates transcription of [this gene product]: CTCF, EGR1, FOXA1, MITF, RUNX1, STAT1, TAL1 [PAZAR, DoRothEA confidence D]

Target: FERD3L
Identifier: Q96RJ6
Protein name: Fer3-like protein